MapMan bin: External stimuli response > toxic compounds > arsenic > vacuolar sequestration
Species: Brassica oleracea
Database: MapMan bin assignment (PLAZA 5.0)
Identifier: 26.7.2.4
Parent bin: External stimuli response > toxic compounds > arsenic
Child terms with annotated genes: External stimuli response > toxic compounds > arsenic > vacuolar sequestration > glutathione S-conjugate transporter (5)

External stimuli response > toxic compounds > arsenic > vacuolar sequestration > glutathione S-conjugate transporter (5):
BolC5t31666H, BolC4t22999H, BolC7t42019H, BolC3t19929H, BolC5t31668H
